A KEGG organism pathway
Organism: Piliocolobus tephrosceles (Ugandan red Colobus) (Eukaryotes > Animals > Mammals > Primates)
Genes are placed on KEGG's reference pathway by orthology. The organism may not use every step.

## Interactions and regulation (reference wiring, genes placed by orthology)
- Key: -> activation, -| inhibition, => induced expression, =| repressed expression, --- binding, -+- dissociation, ..> indirect effect, -/- lost interaction, ... state change.
- SLC8A2/SLC8A1/SLC8A3 is linked to Sodium cation and Calcium cation (relation type not given)
- Calcium cation is linked to PLCD1/PLCD3/PLCD4 and MCU (relation type not given)
- PLCD1/PLCD3/PLCD4 is linked to ITPR1/ITPR2/ITPR3 via D-myo-Inositol 1,4,5-trisphosphate
- PLCD1/PLCD3/PLCD4 is linked to PRKCA/PRKCB/PRKCG via Diacylglycerol
- ITPR1/ITPR2/ITPR3 is linked to Calcium cation (relation type not given)
- PRKCA/PRKCB/PRKCG is linked to Calcium cation (relation type not given)
- CHRM1 group (CHRM1, CHRM3, CHRM5, ADRB1, ADRB2, ADRB3, DRD1, HRH2, HTR4, HTR5A, HTR6, HTR7, ADORA2A, ADORA2B, DRD5, 111526446 [ADORA2B]) -> GNAS/GNAL/111555638 [GNAS]
- GNAS/GNAL/111555638 [GNAS] -> ADCY2 group (ADCY2, ADCY3, ADCY4, ADCY7, ADCY8, ADCY9)
- ADCY2 group is linked to PRKACA/PRKACB/PRKACG via 3',5'-Cyclic AMP
- PRKACA/PRKACB/PRKACG -| PLN (phosphorylation)
- PLN -| ATP2A3/ATP2A1/ATP2A2
- ATP2A3/ATP2A1/ATP2A2 is linked to Calcium cation (relation type not given)
- ATP2B4 group (ATP2B4, ATP2B3, ATP2B2, ATP2B1) is linked to Calcium cation (relation type not given)
- STIM1/STIM2 -> ORAI1/ORAI3/111535075 [ORAI2]
- ORAI1/ORAI3/111535075 [ORAI2] is linked to Calcium cation (relation type not given)
- SLN group (SLN, MRLN, ARLN, ERLN, 111551245 [ALN]) -| ATP2A3/ATP2A1/ATP2A2
- The complex of VDAC1/VDAC2/VDAC3 + PPIF + SLC25A5 group (SLC25A5, SLC25A31, SLC25A4, 113219721 [SLC25A4S], 113219722 [SLC25A4S], 113220622 [SLC25A4S], 113225207 [SLC25A4S]) is linked to Calcium cation (relation type not given)
- TNNC1/TNNC2 is linked to Calcium cation (relation type not given)
- CACNA1C/CACNA1D/CACNA1S is linked to Calcium cation (relation type not given)
- CACNA1C/CACNA1D/CACNA1S -> RYR1/RYR2/RYR3
- RYR1/RYR2/RYR3 is linked to Calcium cation (relation type not given)
- CACNA1A/CACNA1B/CACNA1E is linked to Calcium cation (relation type not given)
- CACNA1G/CACNA1H/CACNA1I is linked to Calcium cation (relation type not given)
- CHRNA7 group (CHRNA7, GRIN1, GRIN2A, GRIN2B, GRIN2C, GRIN2D, GRIN3A, GRIN3B, P2RX1, P2RX2, P2RX3, P2RX4, P2RX5, P2RX6, P2RX7) is linked to Calcium cation (relation type not given)
- PHKG2 group (PHKG2, PHKG1, PHKB, PHKA2, PHKA1) --- CALM3 group (CALM3, CALML6, CALM1, CALML4, CALM2, CALML3, CALML5, 111527468 [CALM], 111540495 [CALM], 111549204 [CALM], 111552555 [CALM], 111552915 [CALM], 111553144 [CALM], 111554058 [CALM])
- CALM3 group -> MYLK3/MYLK2/MYLK4; PDE1C/PDE1B/PDE1A; ADCY3/ADCY8
- CALM3 group is linked to Calcium cation (relation type not given)
- CALM3 group --- NOS1/NOS2/NOS3
- PPP3CB group (PPP3CB, PPP3CC, PPP3CA, PPP3R2, PPP3R1) --- CALM3 group
- PPP3CB group -> NFATC1 group (NFATC1, NFATC2, NFATC3, NFATC4); TFEB (dephosphorylation)
- CAMK1G group (CAMK1G, CAMK1, CAMK1D, CAMK2G, CAMK2D, CAMK2B, CAMK2A, CAMK4) --- CALM3 group
- EGF group (EGF, TGFA, PDGFA, PDGFB, PDGFD, PDGFC, FGF1, FGF2, FGF3, FGF4, FGF9, FGF22, FGF17, FGF6, FGF16, FGF8, FGF18, FGF20, FGF5, FGF7, FGF19, FGF21, FGF23, VEGFA, VEGFB, VEGFD, VEGFC, NGF, HGF, MST1, GDNF) -> EGFR group (EGFR, ERBB2, ERBB3, ERBB4, PDGFRA, PDGFRB, FGFR1, FGFR2, FGFR3, FGFR4, FLT1, FLT4, KDR, NTRK1, NTRK2, NTRK3, MET, MST1R, RET)
- EGFR group -> PLCG1/PLCG2
- PLCG1/PLCG2 is linked to ITPR1/ITPR2/ITPR3 via D-myo-Inositol 1,4,5-trisphosphate
- PLCG1/PLCG2 is linked to PRKCA/PRKCB/PRKCG via Diacylglycerol
- F2R group (F2R, BDKRB1, BDKRB2, CHRM1, CHRM2, CHRM3, ADRA1A, ADRA1B, ADRA1D, HRH1, HTR2A, HTR2B, HTR2C, AGTR1, GRPR, CCKAR, CCKBR, CXCR4, EDNRA, EDNRB, NTSR1, TACR1, TACR2, TACR3, AVPR1A, AVPR1B, OXTR, LHCGR, PTGER1, PTGER3, PTGFR, TBXA2R, PTAFR, TRHR, CYSLTR1, CYSLTR2, GRM1, GRM5) -> GNA11 group (GNA11, GNA14, GNA15, 111543374 [GNAQ])
- GNA11 group -> PLCB3 group (PLCB3, PLCB2, PLCB4, PLCB1)
- PLCB3 group is linked to ITPR1/ITPR2/ITPR3 via D-myo-Inositol 1,4,5-trisphosphate
- PLCB3 group is linked to PRKCA/PRKCB/PRKCG via Diacylglycerol
- 113223191 [TRBV] group (113223191 [TRBV], 113223192 [TRBV], 113223196 [TRBV], 113223197 [TRBV], 113223207 [TRBV], 113223208 [TRBV], 113223211 [TRBV], 113223212 [TRBV]) -> PLCG1/PLCG2
- PLCE1 is linked to ITPR1/ITPR2/ITPR3 via D-myo-Inositol 1,4,5-trisphosphate
- PLCE1 is linked to PRKCA/PRKCB/PRKCG via Diacylglycerol
- PLCE1 is linked to 3',5'-Cyclic AMP (relation type not given)
- PLCZ1 is linked to ITPR1/ITPR2/ITPR3 via D-myo-Inositol 1,4,5-trisphosphate
- PLCZ1 is linked to PRKCA/PRKCB/PRKCG via Diacylglycerol
- CASQ1/CASQ2 --- the complex of TRDN + ASPH + RYR1/RYR2/RYR3
- PTK2B is linked to Calcium cation (relation type not given)
- CD38 is linked to RYR1/RYR2/RYR3 via Cyclic ADP-ribose
- CD38 is linked to ATP and NADH (relation type not given)
- CD38 is linked to TPCN1/TPCN2 via Nicotinic acid adenine dinucleotide phosphate
- TPCN1/TPCN2 is linked to Calcium cation (relation type not given)
- SPHK2/SPHK1 is linked to Sphingosine 1-phosphate (relation type not given)
- 1-Phosphatidyl-1D-myo-inositol 3,5-bisphosphate is linked to TPCN1/TPCN2 and MCOLN1/MCOLN2/MCOLN3 (relation type not given)
- MCOLN1/MCOLN2/MCOLN3 is linked to Calcium cation (relation type not given)
- ITPKA/ITPKB/ITPKC is linked to Calcium cation (relation type not given)

## Genes
- ASPH (111549215): aspartyl\/asparaginyl beta-hydroxylase isoform X1 [K00476; EC 1.14.11.16]
- PHKG2 (111525612): phosphorylase b kinase gamma catalytic chain, liver/testis isoform [K00871; EC 2.7.11.19]
- PHKG1 (111528016): phosphorylase b kinase gamma catalytic chain, skeletal muscle/heart isoform [K00871; EC 2.7.11.19]
- MYLK3 (111524418): myosin light chain kinase 3 isoform X1 [K00907; EC 2.7.11.18]
- MYLK2 (111548207): myosin light chain kinase 2, skeletal/cardiac muscle [K00907; EC 2.7.11.18]
- MYLK4 (111548560): myosin light chain kinase family member 4 [K00907; EC 2.7.11.18]
- ITPKA (111531134): inositol-trisphosphate 3-kinase A [K00911; EC 2.7.1.127]
- ITPKB (111537069): inositol-trisphosphate 3-kinase B [K00911; EC 2.7.1.127]
- ITPKC (111553969): inositol-trisphosphate 3-kinase C [K00911; EC 2.7.1.127]
- PLCG1 (111553217): 1-phosphatidylinositol 4,5-bisphosphate phosphodiesterase gamma-1 isoform X1 [K01116; EC 3.1.4.11]
- CD38 (111539166): ADP-ribosyl cyclase\/cyclic ADP-ribose hydrolase 1 isoform X1 [K01242; EC 3.2.2.6, 2.4.99.20]
- CALM3 (111520111): calmodulin-3 isoform X2 [K02183]
- 111527468: calmodulin-like [K02183]
- CALML6 (111533474): calmodulin-like protein 6 [K02183]
- CALM1 (111538211): calmodulin-1 [K02183]
- 111540495: calmodulin [K02183]
- CALML4 (111548339): LOW QUALITY PROTEIN: calmodulin-like protein 4 [K02183]
- 111549204: calmodulin-alpha-like [K02183]
- CALM2 (111550424): calmodulin-2 [K02183]
- 111552555: calmodulin-like [K02183]
- 111552915: calmodulin-like [K02183]
- 111553144: calmodulin-alpha-like [K02183]
- 111554058: calmodulin-like [K02183]
- CALML3 (111554863): calmodulin-like protein 3 [K02183]
- CALML5 (111554874): calmodulin-like protein 5 [K02183]
- NGF (111549636): beta-nerve growth factor [K02582]
- PRKCA (111542503): protein kinase C alpha type isoform X1 [K02677; EC 2.7.11.13]
- NTRK1 (111543817): high affinity nerve growth factor receptor [K03176; EC 2.7.10.1]
- F2R (111529547): proteinase-activated receptor 1 isoform X1 [K03914]
- BDKRB1 (111538274): B1 bradykinin receptor [K03915]
- BDKRB2 (111538273): B2 bradykinin receptor [K03916]
- CHRM1 (111522344): muscarinic acetylcholine receptor M1 [K04129]
- CHRM2 (111524771): muscarinic acetylcholine receptor M2 [K04130]
- CHRM3 (111545229): muscarinic acetylcholine receptor M3 [K04131]
- CHRM5 (111554580): muscarinic acetylcholine receptor M5 [K04133]
- ADRA1A (111545775): adrenergic receptor alpha-1A [K04135]
- ADRA1B (111547133): adrenergic receptor alpha-1B [K04136]
- ADRA1D (111546518): adrenergic receptor alpha-1D [K04137]
- ADRB1 (111538914): adrenergic receptor beta-1 [K04141]
- ADRB2 (111552618): adrenergic receptor beta-2 [K04142]
- ADRB3 (111544199): adrenergic receptor beta-3 [K04143]
- DRD1 (111521576): D(1A) dopamine receptor [K04144]
- HRH1 (111546922): histamine receptor H1 [K04149]
- HRH2 (111521623): histamine receptor H2 [K04150]
- HTR2A (111523074): 5-hydroxytryptamine receptor 2 [K04157]
- HTR2B (111527506): 5-hydroxytryptamine receptor 2 [K04157]
- HTR2C (111536645): 5-hydroxytryptamine receptor 2 [K04157]
- HTR4 (111552688): 5-hydroxytryptamine receptor 4 [K04160]
- HTR5A (111551429): 5-hydroxytryptamine receptor 5 [K04161]
- HTR6 (111547738): 5-hydroxytryptamine receptor 6 [K04162]
- HTR7 (111552155): 5-hydroxytryptamine receptor 7 [K04163]
- AGTR1 (111544725): type-1 angiotensin II receptor isoform X1 [K04166]
- GRPR (111531728): gastrin-releasing peptide receptor [K04169]
- CXCR4 (111527474): C-X-C chemokine receptor type 4 [K04189]
- CCKAR (111549865): cholecystokinin A receptor [K04194]
- CCKBR (111524689): cholecystokinin B receptor [K04195]
- EDNRA (111552862): endothelin receptor type A [K04197]
- EDNRB (111522140): endothelin receptor type B [K04198]
- NTSR1 (111520529): neurotensin receptor 1 [K04211]
- TACR1 (111523425): tachykinin receptor 1 [K04222]
- TACR2 (111537904): tachykinin receptor 2 [K04223]
- TACR3 (111547952): tachykinin receptor 3 [K04224]
- AVPR1A (111551239): arginine vasopressin receptor 1A [K04226]
- AVPR1B (111522815): arginine vasopressin receptor 1B [K04227]
- OXTR (111546898): oxytocin receptor [K04229]
- LHCGR (111550407): lutropin-choriogonadotropic hormone receptor [K04248]
- PTGER1 (111554338): prostaglandin E receptor 1 [K04258]
- PTGER3 (111540884): prostaglandin E receptor 3 [K04260]
- PTGFR (111539609): prostaglandin F receptor [K04262]
- TBXA2R (111532922): thromboxane A2 receptor [K04264]
- ADORA2A (111530551): adenosine receptor A2a [K04266]
- 111526446: adenosine receptor A2b [K04267]
- ADORA2B (113225159): adenosine receptor A2b [K04267]
- PTAFR (111547611): platelet-activating factor receptor [K04279]
- TRHR (111550014): thyrotropin-releasing hormone receptor [K04282]
- CYSLTR1 (111536052): cysteinyl leukotriene receptor 1 [K04322]
- CYSLTR2 (111523030): cysteinyl leukotriene receptor 2 [K04323]
- CACNA1A (111523866): voltage-dependent P/Q-type calcium channel subunit alpha-1A isoform X1 [K04344]
- PRKACA (111523821): LOW QUALITY PROTEIN: cAMP-dependent protein kinase catalytic subunit alpha [K04345; EC 2.7.11.11]
- PRKACB (111540404): cAMP-dependent protein kinase catalytic subunit beta isoform X1 [K04345; EC 2.7.11.11]
- PRKACG (111543418): cAMP-dependent protein kinase catalytic subunit gamma isoform X1 [K04345; EC 2.7.11.11]
- PPP3CB (111537850): serine/threonine-protein phosphatase 2B catalytic subunit beta isoform isoform X1 [K04348; EC 3.1.3.16]
- PPP3CC (111545684): serine/threonine-protein phosphatase 2B catalytic subunit gamma isoform isoform X1 [K04348; EC 3.1.3.16]
- PPP3CA (111547968): serine/threonine-protein phosphatase 2B catalytic subunit alpha isoform isoform X1 [K04348; EC 3.1.3.16]
- EGF (111547933): pro-epidermal growth factor [K04357]
- FGF3 (111522276): fibroblast growth factor 3 [K04358]
- FGF4 (111522486): fibroblast growth factor 4 [K04358]
- FGF9 (111525307): fibroblast growth factor 9 [K04358]
- FGF22 (111528737): fibroblast growth factor 22 isoform X1 [K04358]
- FGF17 (111534218): fibroblast growth factor 17 isoform X1 [K04358]
- FGF6 (111535838): fibroblast growth factor 6 [K04358]
- FGF16 (111536051): fibroblast growth factor 16 [K04358]
- FGF8 (111538699): fibroblast growth factor 8 isoform X1 [K04358]
- FGF18 (111547150): fibroblast growth factor 18 [K04358]
- FGF20 (111547417): fibroblast growth factor 20 [K04358]
- FGF5 (111549401): fibroblast growth factor 5 isoform X1 [K04358]
- FGF7 (111552814): fibroblast growth factor 7 [K04358]
- PDGFA (111523727): platelet-derived growth factor subunit A isoform X1 [K04359]
- NTRK2 (111554169): BDNF/NT-3 growth factors receptor isoform X1 [K04360; EC 2.7.10.1]
- EGFR (111555709): epidermal growth factor receptor isoform X1 [K04361; EC 2.7.10.1]
- FGFR1 (111544121): fibroblast growth factor receptor 1 isoform X1 [K04362; EC 2.7.10.1]
- PDGFRA (111520430): platelet-derived growth factor receptor alpha isoform X1 [K04363; EC 2.7.10.1]
- NFATC1 (111551042): nuclear factor of activated T-cells, cytoplasmic 1 isoform X1 [K04446]
- CAMK2G (111537843): calcium/calmodulin-dependent protein kinase type II subunit gamma isoform X1 [K04515; EC 2.7.11.17]
- CAMK2D (111547908): calcium/calmodulin-dependent protein kinase type II subunit delta isoform X1 [K04515; EC 2.7.11.17]
- CAMK2B (111552236): calcium/calmodulin-dependent protein kinase type II subunit beta isoform X1 [K04515; EC 2.7.11.17]
- CAMK2A (111552636): calcium/calmodulin-dependent protein kinase type II subunit alpha isoform X1 [K04515; EC 2.7.11.17]
- GRM1 (111528139): metabotropic glutamate receptor 1 isoform X1 [K04603]
- GRM5 (111540751): metabotropic glutamate receptor 5 [K04604]
- GNAS (111555637): guanine nucleotide-binding protein G(s) subunit alpha isoform X6 [K04632]
- 111555638: neuroendocrine secretory protein 55 [K04632]
- GNAL (111553605): guanine nucleotide-binding protein G(olf) subunit alpha isoform X2 [K04633]
- 111543374: guanine nucleotide-binding protein G(q) subunit alpha [K04634]
- GNA11 (111520693): guanine nucleotide-binding protein subunit alpha-11 [K04635]
- GNA14 (111543426): guanine nucleotide-binding protein subunit alpha-14 [K04636]
- GNA15 (111520720): guanine nucleotide-binding protein subunit alpha-15 [K04637]
- SPHK2 (111520066): sphingosine kinase 2 isoform X1 [K04718; EC 2.7.1.91]
- SPHK1 (111542386): sphingosine kinase 1 isoform X1 [K04718; EC 2.7.1.91]
- CHRNA7 (111528821): neuronal acetylcholine receptor subunit alpha-7 isoform X1 [K04809]
- CACNA1B (111553106): voltage-dependent N-type calcium channel subunit alpha-1B isoform X1 [K04849]
- CACNA1C (111520328): voltage-dependent L-type calcium channel subunit alpha-1C [K04850]
- CACNA1D (111524370): voltage-dependent L-type calcium channel subunit alpha-1D isoform X1 [K04851]
- CACNA1E (111536962): voltage-dependent R-type calcium channel subunit alpha-1E isoform X1 [K04852]
- CACNA1G (111537578): voltage-dependent T-type calcium channel subunit alpha-1G isoform X1 [K04854]
- CACNA1H (111524152): voltage-dependent T-type calcium channel subunit alpha-1H [K04855]
- CACNA1I (111549100): voltage-dependent T-type calcium channel subunit alpha-1I [K04856]
- CACNA1S (111550963): voltage-dependent L-type calcium channel subunit alpha-1S [K04857]
- ITPR1 (111546970): inositol 1,4,5-trisphosphate receptor type 1 isoform X1 [K04958]
- ITPR2 (111540617): inositol 1,4,5-trisphosphate receptor type 2 isoform X1 [K04959]
- ITPR3 (111543148): inositol 1,4,5-trisphosphate receptor type 3 [K04960]
- RYR1 (111554005): ryanodine receptor 1 isoform X1 [K04961]
- RYR2 (111545297): ryanodine receptor 2 [K04962]
- RYR3 (111554624): ryanodine receptor 3 [K04963]
- MCOLN1 (111522604): mucolipin-1 [K04992]
- MCOLN2 (111540254): mucolipin-2 isoform X1 [K04993]
- MCOLN3 (111539499): mucolipin-3 isoform X1 [K04994]
- ERBB2 (111537465): receptor tyrosine-protein kinase erbB-2 [K05083; EC 2.7.10.1]
- ERBB3 (111541863): receptor tyrosine-protein kinase erbB-3 [K05084; EC 2.7.10.1]
- ERBB4 (111548039): receptor tyrosine-protein kinase erbB-4 isoform X1 [K05085; EC 2.7.10.1]
- PDGFRB (111552670): platelet-derived growth factor receptor beta [K05089; EC 2.7.10.1]
- FGFR2 (111550787): fibroblast growth factor receptor 2 isoform X1 [K05093; EC 2.7.10.1]
- FGFR3 (111539069): fibroblast growth factor receptor 3 isoform X1 [K05094; EC 2.7.10.1]
- FGFR4 (111521629): fibroblast growth factor receptor 4 [K05095; EC 2.7.10.1]
- FLT1 (111540453): vascular endothelial growth factor receptor 1 isoform X1 [K05096; EC 2.7.10.1]
- FLT4 (111527329): vascular endothelial growth factor receptor 3 [K05097; EC 2.7.10.1]
- KDR (111526494): vascular endothelial growth factor receptor 2 [K05098; EC 2.7.10.1]
- MET (111553422): hepatocyte growth factor receptor [K05099; EC 2.7.10.1]
- MST1R (111555479): macrophage-stimulating protein receptor [K05100; EC 2.7.10.1]
- NTRK3 (111522905): NT-3 growth factor receptor isoform X1 [K05101; EC 2.7.10.1]
- RET (111531334): proto-oncogene tyrosine-protein kinase receptor Ret isoform X1 [K05126; EC 2.7.10.1]
- GRIN1 (111553102): glutamate receptor ionotropic, NMDA 1 isoform X1 [K05208]
- GRIN2A (111551718): glutamate receptor ionotropic, NMDA 2A isoform X1 [K05209]
- GRIN2B (111552106): glutamate receptor ionotropic, NMDA 2B [K05210]
- GRIN2C (111542444): glutamate receptor ionotropic, NMDA 2C [K05211]
- GRIN2D (111520094): glutamate receptor ionotropic, NMDA 2D [K05212]
- GRIN3A (111536207): glutamate receptor ionotropic, NMDA 3A [K05213]
- GRIN3B (111526784): glutamate receptor ionotropic, NMDA 3B [K05214]
- P2RX1 (111521358): P2X purinoceptor 1 [K05215]
- P2RX2 (111529821): P2X purinoceptor 2 isoform X3 [K05216]
- P2RX3 (111544873): P2X purinoceptor 3 [K05217]
- P2RX4 (111537851): P2X purinoceptor 4 isoform X1 [K05218]
- P2RX5 (111521333): P2X purinoceptor 5 isoform X1 [K05219]
- P2RX7 (111537841): P2X purinoceptor 7 isoform X1 [K05220]
- P2RX6 (111533668): P2X purinoceptor 6 isoform X1 [K05221]
- VEGFA (111543089): vascular endothelial growth factor A isoform X1 [K05448]
- VEGFD (111531650): vascular endothelial growth factor D [K05449]
- VEGFC (111554086): vascular endothelial growth factor C [K05449]
- PDGFD (111540080): platelet-derived growth factor D isoform X1 [K05450]
- PDGFC (111553384): platelet-derived growth factor C [K05450]
- GDNF (111545603): glial cell line-derived neurotrophic factor isoform X1 [K05452]
- HGF (111552446): hepatocyte growth factor isoform X1 [K05460]
- DRD5 (111539006): dopamine receptor D5 [K05840]
- SLC8A2 (111520136): solute carrier family 8 (sodium/calcium exchanger) [K05849]
- SLC8A1 (111524382): solute carrier family 8 (sodium/calcium exchanger) [K05849]
- SLC8A3 (111554581): solute carrier family 8 (sodium/calcium exchanger) [K05849]
- ATP2B4 (111522746): plasma membrane calcium-transporting ATPase 4 isoform X1 [K05850; EC 7.2.2.10]
- ATP2B3 (111535861): plasma membrane calcium-transporting ATPase 3 [K05850; EC 7.2.2.10]
- ATP2B2 (111546925): plasma membrane calcium-transporting ATPase 2 isoform X2 [K05850; EC 7.2.2.10]
- ATP2B1 (111548994): plasma membrane calcium-transporting ATPase 1 [K05850; EC 7.2.2.10]
- PLN (111547289): phospholamban [K05852]
- ATP2A3 (111521323): sarcoplasmic/endoplasmic reticulum calcium ATPase 3 [K05853; EC 7.2.2.10]
- ATP2A1 (111526935): sarcoplasmic/endoplasmic reticulum calcium ATPase 1 isoform X1 [K05853; EC 7.2.2.10]
- ATP2A2 (111535997): sarcoplasmic/endoplasmic reticulum calcium ATPase 2 [K05853; EC 7.2.2.10]
- PLCD1 (111523216): 1-phosphatidylinositol 4,5-bisphosphate phosphodiesterase delta-1 isoform X1 [K05857; EC 3.1.4.11]
- PLCD3 (111525806): 1-phosphatidylinositol 4,5-bisphosphate phosphodiesterase delta-3 [K05857; EC 3.1.4.11]
- PLCD4 (111548658): 1-phosphatidylinositol 4,5-bisphosphate phosphodiesterase delta-4 [K05857; EC 3.1.4.11]
- PLCB3 (111522292): 1-phosphatidylinositol 4,5-bisphosphate phosphodiesterase beta-3 [K05858; EC 3.1.4.11]
- PLCB2 (111524236): 1-phosphatidylinositol 4,5-bisphosphate phosphodiesterase beta-2 isoform X1 [K05858; EC 3.1.4.11]
- PLCB4 (111546451): 1-phosphatidylinositol 4,5-bisphosphate phosphodiesterase beta-4 [K05858; EC 3.1.4.11]
- PLCB1 (111546452): 1-phosphatidylinositol 4,5-bisphosphate phosphodiesterase beta-1 isoform X1 [K05858; EC 3.1.4.11]
- PLCG2 (111552578): 1-phosphatidylinositol 4,5-bisphosphate phosphodiesterase gamma-2 isoform X1 [K05859; EC 3.1.4.11]
- PLCE1 (111552185): 1-phosphatidylinositol 4,5-bisphosphate phosphodiesterase epsilon-1 isoform X1 [K05860; EC 3.1.4.11]
- PLCZ1 (111552093): 1-phosphatidylinositol 4,5-bisphosphate phosphodiesterase zeta-1 isoform X1 [K05861; EC 3.1.4.11]
- VDAC1 (111529272): voltage-dependent anion-selective channel protein 1 [K05862]
- SLC25A5 (111531447): ADP/ATP translocase 2 [K05863]
- SLC25A31 (111546286): ADP/ATP translocase 4 isoform X1 [K05863]
- SLC25A4 (111548487): ADP/ATP translocase 1 [K05863]
- 113219721: solute carrier family 25 (mitochondrial adenine nucleotide translocator), member 4/5/6/31 [K05863]
- 113219722: solute carrier family 25 (mitochondrial adenine nucleotide translocator), member 4/5/6/31 [K05863]
- 113220622: solute carrier family 25 (mitochondrial adenine nucleotide translocator), member 4/5/6/31 [K05863]
- 113225207: solute carrier family 25 (mitochondrial adenine nucleotide translocator), member 4/5/6/31 [K05863]
- TNNC1 (111528798): troponin C, slow skeletal and cardiac muscles [K05865]
- CAMK4 (111542684): calcium/calmodulin-dependent protein kinase type IV isoform X1 [K05869; EC 2.7.11.17]
- PTK2B (111545732): protein-tyrosine kinase 2-beta isoform X1 [K05871; EC 2.7.10.2]
- PPP3R2 (111536216): calcineurin subunit B type 2 [K06268]
- PPP3R1 (111550575): calcineurin subunit B type 1 isoform X1 [K06268]
- PHKB (111524412): phosphorylase b kinase regulatory subunit beta [K07190]
- PHKA2 (111531705): phosphorylase b kinase regulatory subunit alpha, liver isoform [K07190]
- PHKA1 (111535880): phosphorylase b kinase regulatory subunit alpha, skeletal muscle isoform isoform X1 [K07190]
- ADCY2 (111546755): adenylate cyclase type 2 [K08042; EC 4.6.1.1]
- ADCY3 (111554419): adenylate cyclase type 3 isoform X1 [K08043; EC 4.6.1.1]
- ADCY4 (111552878): adenylate cyclase type 4 isoform X1 [K08044; EC 4.6.1.1]
- ADCY7 (111541238): adenylate cyclase type 7 isoform X1 [K08047; EC 4.6.1.1]
- ADCY8 (111549769): adenylate cyclase type 8 isoform X1 [K08048; EC 4.6.1.1]
- ADCY9 (111551667): adenylate cyclase type 9 isoform X1 [K08049; EC 4.6.1.1]
- TGFA (111550529): protransforming growth factor alpha isoform X1 [K08774]
- CAMK1G (111531099): calcium\/calmodulin-dependent protein kinase type 1G [K08794; EC 2.7.11.17]
- CAMK1 (111546951): calcium\/calmodulin-dependent protein kinase type 1 isoform X1 [K08794; EC 2.7.11.17]
- CAMK1D (111550010): calcium\/calmodulin-dependent protein kinase type 1D isoform X1 [K08794; EC 2.7.11.17]
- PPIF (111537803): peptidyl-prolyl cis-trans isomerase F, mitochondrial [K09565; EC 5.2.1.8]
- 113223191: uncharacterized protein LOC113223191 [K10785]
- 113223192: uncharacterized protein LOC113223192 [K10785]
- 113223196: uncharacterized protein LOC113223196 [K10785]
- 113223197: uncharacterized protein LOC113223197 [K10785]
- 113223207: uncharacterized protein LOC113223207 [K10785]
- 113223208: uncharacterized protein LOC113223208 [K10785]
- 113223211: uncharacterized protein LOC113223211 [K10785]
- 113223212: uncharacterized protein LOC113223212 [K10785]
- TNNC2 (111530023): troponin C, skeletal muscle [K12042]
- NOS1 (111537519): nitric oxide synthase, brain isoform X1 [K13240; EC 1.14.13.39]
- NOS2 (111520811): nitric oxide synthase, inducible [K13241; EC 1.14.13.39]
- NOS3 (111551457): nitric oxide synthase, endothelial isoform X1 [K13242; EC 1.14.13.39]
- PDE1C (111522210): calcium\/calmodulin-dependent 3',5'-cyclic nucleotide phosphodiesterase 1C isoform X1 [K13755; EC 3.1.4.17]
- PDE1B (111541898): calcium\/calmodulin-dependent 3',5'-cyclic nucleotide phosphodiesterase 1B isoform X1 [K13755; EC 3.1.4.17]
- PDE1A (111542794): calcium\/calmodulin-dependent 3',5'-cyclic nucleotide phosphodiesterase 1A isoform X1 [K13755; EC 3.1.4.17]
- TPCN2 (111522278): two pore calcium channel protein 2 isoform X1 [K14077]
- VDAC2 (111537825): voltage-dependent anion-selective channel protein 2 isoform X1 [K15040]
- VDAC3 (111544092): voltage-dependent anion-selective channel protein 3 isoform X1 [K15041]
- TFEB (111543031): transcription factor EB [K15590]
- ORAI1 (111538017): calcium release-activated calcium channel protein 1 [K16056]
- 111535075: protein orai-2 [K16057]
- ORAI3 (111525720): protein orai-3 [K16058]
- STIM1 (111540911): stromal interaction molecule 1 [K16059]
- VEGFB (111522374): vascular endothelial growth factor B isoform X1 [K16858]
- TPCN1 (111537306): two pore calcium channel protein 1 [K16896]
- NFATC2 (111521034): nuclear factor of activated T-cells, cytoplasmic 2 isoform X1 [K17332]
- NFATC3 (111541379): nuclear factor of activated T-cells, cytoplasmic 3 isoform X1 [K17333]
- NFATC4 (111552902): nuclear factor of activated T-cells, cytoplasmic 4 isoform X1 [K17334]
- PDGFB (111549133): platelet-derived growth factor subunit B [K17386]
- STIM2 (111549838): stromal interaction molecule 2 [K18196]
- FGF1 (111523283): fibroblast growth factor 1 isoform X1 [K18496]
- FGF2 (111546245): fibroblast growth factor 2 [K18497]
- PRKCB (111524197): protein kinase C beta type isoform X1 [K19662; EC 2.7.11.13]
- PRKCG (111530493): protein kinase C gamma type isoform X1 [K19663; EC 2.7.11.13]
- MCU (111537868): calcium uniporter protein, mitochondrial [K20858]
- FGF23 (111535828): fibroblast growth factor 23 [K22428]
- FGF21 (111519986): fibroblast growth factor 21 [K22429]
- FGF19 (111522468): fibroblast growth factor 19 [K22603]
- SLN (111539985): sarcolipin [K22642]
- MRLN (111521929): myoregulin [K22643]
- MST1 (111555410): hepatocyte growth factor-like protein [K23441]
- CASQ2 (111549561): calsequestrin 2 [K23445]
- TRDN (111554910): triadin [K23449]
- CASQ1 (111543996): calsequestrin 1 [K23468]
- ARLN (111547920): another-regulin [K26467]
- 111551245: another-regulin [K26467]
- ERLN (111542419): endoregulin [K26468]

This pathway is Calcium signaling pathway - Piliocolobus tephrosceles (Ugandan red Colobus).
KEGG pathway pteh04020
Class: Environmental Information Processing > Signal transduction
